A KEGG organism pathway
Organism: Paraburkholderia sprentiae (Prokaryotes > Bacteria > Betaproteobacteria > Paraburkholderia)
The steps and any description are KEGG's general ones. This genome's genes are matched to them by orthology.

[Reaction sequence 1]
1. Uracil <=> 5,6-Dihydrouracil. 5,6-Dihydrouracil + NAD+ <=> Uracil + NADH + H+ (R00977, EC 1.3.1.1). Catalysed by dihydropyrimidine dehydrogenase (NAD+) subunit PreT: BJG93_06595; dihydropyrimidine dehydrogenase (NAD+) subunit PreA: preA (BJG93_06590).
2. 5,6-Dihydrouracil <=> 3-Ureidopropionate. 5,6-Dihydrouracil + H2O <=> 3-Ureidopropionate (R02269, EC 3.5.2.2). Catalysed by dihydropyrimidinase: hydA (BJG93_06580), hydA (BJG93_20145).
3. 3-Ureidopropionate <=> beta-Alanine. 3-Ureidopropionate + H2O <=> beta-Alanine + CO2 + Ammonia (R00905, EC 3.5.1.6). Catalysed by beta-ureidopropionase / N-carbamoyl-L-amino-acid hydrolase: BJG93_23110, BJG93_06600, BJG93_20245.
4. New starting compound: Thymine => (R)-5,6-Dihydrothymine. (R)-5,6-Dihydrothymine + NAD+ <=> Thymine + NADH + H+ (R11026, EC 1.3.1.1). Catalysed by dihydropyrimidine dehydrogenase (NAD+) subunit PreT: BJG93_06595; dihydropyrimidine dehydrogenase (NAD+) subunit PreA: preA.
5. (R)-5,6-Dihydrothymine => (R)-3-Ureidoisobutyrate. (R)-5,6-Dihydrothymine + H2O <=> (R)-3-Ureidoisobutyrate (R03055, EC 3.5.2.2). Catalysed by dihydropyrimidinase: hydA.
6. (R)-3-Ureidoisobutyrate => (R)-3-Amino-2-methylpropanoate. (R)-3-Ureidoisobutyrate + H2O <=> (R)-3-Amino-2-methylpropanoate + CO2 + Ammonia (R04666, EC 3.5.1.6). Catalysed by beta-ureidopropionase / N-carbamoyl-L-amino-acid hydrolase: BJG93_23110, BJG93_06600, BJG93_20245.

[Further reactions]
Propanoyl-CoA <=> Propenoyl-CoA. Electron-transferring flavoprotein + Propanoyl-CoA <=> Reduced electron-transferring flavoprotein + Propenoyl-CoA (R04432, EC 1.3.8.1). Catalysed by butyryl-CoA dehydrogenase: BJG93_11615.
Propenoyl-CoA <=> 3-Hydroxypropionyl-CoA. 3-Hydroxypropionyl-CoA <=> Propenoyl-CoA + H2O (R03045, EC 4.2.1.17). Catalysed by enoyl-CoA hydratase: BJG93_14895, BJG93_29365.
3-Oxopropanoate => Acetyl-CoA. 3-Oxopropanoate + CoA + NAD+ <=> Acetyl-CoA + CO2 + NADH + H+ (R00705, EC 1.2.1.18, 1.2.1.27). Catalysed by malonate-semialdehyde dehydrogenase (acetylating) / methylmalonate-semialdehyde dehydrogenase: BJG93_08165, BJG93_25745, BJG93_12890.
3-Oxopropanoate => Acetyl-CoA. 3-Oxopropanoate + CoA + NADP+ <=> Acetyl-CoA + CO2 + NADPH + H+ (R00706, EC 1.2.1.18). Catalysed by malonate-semialdehyde dehydrogenase (acetylating) / methylmalonate-semialdehyde dehydrogenase: BJG93_08165, BJG93_25745, BJG93_12890.
3-Oxopropanoate <=> beta-Alanine. L-Alanine + 3-Oxopropanoate <=> Pyruvate + beta-Alanine (R00907, EC 2.6.1.18). Catalysed by beta-alanine--pyruvate transaminase: BJG93_09345, BJG93_23445.
beta-Alanine <=> 3-Oxopropanoate. beta-Alanine + 2-Oxoglutarate <=> 3-Oxopropanoate + L-Glutamate (R00908, EC 2.6.1.19). Catalysed by 4-aminobutyrate aminotransferase: gabT (BJG93_33765).
beta-Alanine => Pantothenate. ATP + (R)-Pantoate + beta-Alanine <=> AMP + Diphosphate + Pantothenate (R02473, EC 6.3.2.1). Catalysed by pantoate--beta-alanine ligase: panC (BJG93_09095), panC (BJG93_29520).
L-Aspartate => beta-Alanine. L-Aspartate <=> beta-Alanine + CO2 (R00489, EC 4.1.1.11). Catalysed by aspartate 1-decarboxylase: BJG93_09100.
3-Aminopropanal => beta-Alanine. 3-Aminopropanal + NAD+ + H2O <=> beta-Alanine + NADH + H+ (R00904, EC 1.2.1.3). Catalysed by aldehyde dehydrogenase (NAD+): BJG93_28860, BJG93_18705, BJG93_33745, BJG93_08780.
4-Aminobutyraldehyde => 4-Aminobutanoate. 4-Aminobutyraldehyde + NAD+ + H2O <=> 4-Aminobutanoate + NADH + H+ (R02549, EC 1.2.1.3). Catalysed by aldehyde dehydrogenase (NAD+): BJG93_28860, BJG93_18705, BJG93_33745, BJG93_08780.

This pathway is beta-Alanine metabolism - Paraburkholderia sprentiae.
KEGG pathway pspw00410
Class: Metabolism > Metabolism of other amino acids

[Modules complete in this genome]
Pyrimidine degradation, uracil => beta-alanine, thymine => 3-aminoisobutanoate (M00046)
